Phospholipid metabolism in Paenibacillus herberti

Class: Lipid metabolism. Proteins placed by automatic annotation (unreviewed entries).

Member: acyl phosphate:glycerol-3-phosphate acyltransferase (EC 2.3.1.275). Genes: plsY (CGZ75_08405, A0A229P2Z4)
  an acyl phosphate + sn-glycerol 3-phosphate = a 1-acyl-sn-glycero-3-phosphate + phosphate [RHEA:34075]
Member: phosphate acyltransferase (EC 2.3.1.274). Genes: plsX (CGZ75_04400, A0A229P138)
  a fatty acyl-[ACP] + phosphate = an acyl phosphate + holo-[ACP] [RHEA:42292]
